Pentose phosphate pathway in Pedobacter caeni

Class: Carbohydrate degradation. Proteins placed by automatic annotation (unreviewed entries).

Sub-pathway: D-glyceraldehyde 3-phosphate and beta-D-fructose 6-phosphate from D-ribose 5-phosphate and D-xylulose 5-phosphate (non-oxidative stage)
Step 2 of 3: transaldolase (EC 2.2.1.2). Genes: tal (SAMN04488522_101751, A0A1M4V1X5)
  D-sedoheptulose 7-phosphate + D-glyceraldehyde 3-phosphate = D-erythrose 4-phosphate + beta-D-fructose 6-phosphate [RHEA:17053]

Sub-pathway: D-ribulose 5-phosphate from D-glucose 6-phosphate (oxidative stage)
Step 1 of 3: glucose-6-phosphate dehydrogenase (NADP(+)) (EC 1.1.1.49); glucose-6-phosphate dehydrogenase [NAD(P)(+)] (EC 1.1.1.363). Genes: zwf (SAMN04488522_10411, A0A1M5G190)
  D-glucose 6-phosphate + NADP(+) = 6-phospho-D-glucono-1,5-lactone + NADPH + H(+) [RHEA:15841]
Step 2 of 3: 6-phosphogluconolactonase (EC 3.1.1.31). Genes: pgl (SAMN04488522_10412, A0A1M5G1B5)
  6-phospho-D-glucono-1,5-lactone + H2O = 6-phospho-D-gluconate + H(+) [RHEA:12556]
Step 3 of 3: phosphogluconate dehydrogenase (NADP(+)-dependent, decarboxylating) (EC 1.1.1.44). Genes: SAMN04488522_10410 (A0A1M5G159)
  6-phospho-D-gluconate + NADP(+) = D-ribulose 5-phosphate + CO2 + NADPH [RHEA:10116]
